UDP-N-acetyl-alpha-D-glucosamine biosynthesis in Suicoccus acidiformans

Class: Nucleotide-sugar biosynthesis. Proteins placed by automatic annotation (unreviewed entries).

Sub-pathway: UDP-N-acetyl-alpha-D-glucosamine from N-acetyl-alpha-D-glucosamine 1-phosphate
Step 1 of 1: UDP-N-acetylglucosamine diphosphorylase (EC 2.7.7.23); glucosamine-1-phosphate N-acetyltransferase (EC 2.3.1.157). Genes: glmU (CL176_11610, A0A347WND6)
  N-acetyl-alpha-D-glucosamine 1-phosphate + UTP + H(+) = UDP-N-acetyl-alpha-D-glucosamine + diphosphate [RHEA:13509]
  alpha-D-glucosamine 1-phosphate + acetyl-CoA = N-acetyl-alpha-D-glucosamine 1-phosphate + CoA + H(+) [RHEA:13725]
